Longevity regulating pathway - multiple species - Sitophilus oryzae (rice weevil)
KEGG pathway soy04213
Organism: Sitophilus oryzae (rice weevil) (Eukaryotes > Animals > Insects > Coleoptera)
Derived from the reference map by orthology, which does not show that the pathway is active here.
Class: Organismal Systems > Aging

Interactions and regulation (reference wiring, genes placed by orthology):
- Key: -> activation, -| inhibition, => induced expression, =| repressed expression, --- binding, -+- dissociation, ..> indirect effect, -/- lost interaction, ... state change.
- Ilp3/115875219 [INS] -> 115875018 [INSR]/115877509 [INSR]
- 115875018 [INSR]/115877509 [INSR] -> chico
- chico -> Pi3K21B/115888539 [PIK3CA_B_D]/115888540 [PIK3CA_B_D]
- Pi3K21B/115888539 [PIK3CA_B_D]/115888540 [PIK3CA_B_D] -> Phosphatidylinositol-3,4,5-trisphosphate
- Phosphatidylinositol-3,4,5-trisphosphate -> 115878376 [AKT]
- 115878376 [AKT] -> Adcy2 group (Adcy2, Ac3, Ac13E, 115880233 [ADCY1], 115878992 [ADCY2], 115883289 [ADCY5], 115891600 [ADCY8])
- 115878376 [AKT] -| foxo (phosphorylation)
- 115878376 [AKT] -> Tor/raptor (phosphorylation)
- 115878376 [AKT] -> AMPKalpha/alc/115874655 [PRKAA] (indirect effect)
- Adcy2 group -> 3',5'-Cyclic AMP
- 3',5'-Cyclic AMP -> Pka-C1/115883954 [PKA]/115891884 [PKA]
- Pka-C1/115883954 [PKA]/115891884 [PKA] -| foxo (phosphorylation)
- foxo => Sod2; Cat group (Cat, 115886017 [katE], 115886018 [katE], 115886053 [katE], 115886054 [katE]); Atg5
- AMPKalpha/alc/115874655 [PRKAA] -| Tor/raptor
- Tor/raptor -> 115885586 [RPS6KB] (phosphorylation)
- 115874628 [IGF1R] -> Ras85D
- Ras85D -> Pi3K21B/115888539 [PIK3CA_B_D]/115888540 [PIK3CA_B_D]
- Ilp3/115875219 [INS] -> 115874628 [IGF1R]
- 115874628 [IGF1R] -> chico; Pi3K21B/115888539 [PIK3CA_B_D]/115888540 [PIK3CA_B_D]
- foxo => Sod2 group (Sod2, Sod1, 115888620 [SOD1], 115888628 [SOD1]); Hsc70-2 group (Hsc70-2, Hsc70-4, l(2)efl, 115874365 [HSPA1_6_8], 115878213 [HSPA1_6_8], 115878848 [HSPA1_6_8], 115880627 [HSPA1_6_8], 115880629 [HSPA1_6_8], 115880725 [HSPA1_6_8], 115882820 [HSPA1_6_8], 115888062 [HSPA1_6_8], 115888084 [HSPA1_6_8], 115889023 [HSPA1_6_8], 115890005 [HSPA1_6_8], 115891184 [HSPA1_6_8], 115882314 [CRYAB], 115882469 [CRYAB], 115882505 [CRYAB], 115882527 [CRYAB], 115882528 [CRYAB], 115882529 [CRYAB])
- Sirt1 -> foxo
- HDAC1 -| Sirt1 (indirect effect)
- 115875018 [INSR]/115877509 [INSR] -> 115888539 [PIK3CA_B_D]/115888540 [PIK3CA_B_D]
- chico -> 115888539 [PIK3CA_B_D]/115888540 [PIK3CA_B_D]
- 115888539 [PIK3CA_B_D]/115888540 [PIK3CA_B_D] -> Phosphatidylinositol-3,4,5-trisphosphate
- 115885586 [RPS6KB] -| fkh/115875277 [FOXA2]
- fkh/115875277 [FOXA2] => Sod2; Cat group

Genes:
- 115875219: probable insulin-like peptide 5 isoform X1 [K04526]
- Ilp3 (115885302): bombyxin B-1 homolog [K04526]
- 115875018: insulin-like receptor isoform X1 [K04527; EC 2.7.10.1]
- 115877509: uncharacterized protein LOC115877509 isoform X1 [K04527; EC 2.7.10.1]
- 115874628: insulin-like receptor isoform X1 [K05087; EC 2.7.10.1]
- chico (115879307): insulin receptor substrate 1 isoform X1 [K16172]
- Ras85D (115882689): ras-like protein 1 [K07827]
- 115888539: phosphatidylinositol 4,5-bisphosphate 3-kinase catalytic subunit delta isoform-like isoform X1 [K00922; EC 2.7.1.153]
- 115888540: phosphatidylinositol 4,5-bisphosphate 3-kinase catalytic subunit delta isoform-like [K00922; EC 2.7.1.153]
- Pi3K21B (115876841): phosphatidylinositol 3-kinase regulatory subunit alpha isoform X1 [K02649]
- 115878376: RAC serine/threonine-protein kinase [K04456; EC 2.7.11.1]
- 115880233: Ca(2+)/calmodulin-responsive adenylate cyclase-like isoform X1 [K08041; EC 4.6.1.1]
- 115878992: adenylyl cyclase X E-like isoform X1 [K08042; EC 4.6.1.1]
- Adcy2 (115885861): adenylate cyclase type 2-like [K08042; EC 4.6.1.1]
- Ac3 (115890718): adenylate cyclase type 3 [K08043; EC 4.6.1.1]
- 115883289: LOW QUALITY PROTEIN: adenylate cyclase type 6-like [K08045; EC 4.6.1.1]
- 115891600: adenylate cyclase type 8-like isoform X1 [K08048; EC 4.6.1.1]
- Ac13E (115888190): adenylate cyclase type 9 isoform X1 [K08049; EC 4.6.1.1]
- 115883954: cAMP-dependent protein kinase catalytic subunit beta-like [K04345; EC 2.7.11.11]
- Pka-C1 (115891254): cAMP-dependent protein kinase catalytic subunit 1 [K04345; EC 2.7.11.11]
- 115891884: cAMP-dependent protein kinase catalytic subunit beta-like isoform X1 [K04345; EC 2.7.11.11]
- foxo (115882069): forkhead box protein O isoform X1 [K09408]
- Sod2 (115878813): superoxide dismutase [Mn] 1, mitochondrial [K04564; EC 1.15.1.1]
- Cat (115885223): catalase [K03781; EC 1.11.1.6]
- 115886017: catalase-like [K03781; EC 1.11.1.6]
- 115886018: catalase-like [K03781; EC 1.11.1.6]
- 115886053: catalase-like [K03781; EC 1.11.1.6]
- 115886054: catalase-like [K03781; EC 1.11.1.6]
- Atg5 (115876194): autophagy protein 5 [K08339]
- 115874655: serine/threonine-protein kinase MARK2-like isoform X1 [K07198; EC 2.7.11.31]
- AMPKalpha (115880417): 5'-AMP-activated protein kinase catalytic subunit alpha-2 [K07198; EC 2.7.11.31]
- alc (115890957): 5'-AMP-activated protein kinase subunit beta-1 [K07199]
- Tor (115877853): serine/threonine-protein kinase Tor [K07203; EC 2.7.11.1]
- raptor (115885331): regulatory-associated protein of mTOR isoform X1 [K07204]
- 115885586: ribosomal protein S6 kinase beta-2-like [K04688; EC 2.7.11.1]
- Sirt1 (115886468): NAD-dependent protein deacetylase sirtuin-1-like [K11411; EC 2.3.1.286]
- Sod1 (115876201): superoxide dismutase [Cu-Zn] [K04565; EC 1.15.1.1]
- 115888620: superoxide dismutase [Cu-Zn]-like [K04565; EC 1.15.1.1]
- 115888628: superoxide dismutase [Cu-Zn]-like [K04565; EC 1.15.1.1]
- 115874365: heat shock protein 68-like [K03283]
- 115878213: heat shock protein 68-like [K03283]
- 115878848: heat shock protein 68-like [K03283]
- 115880627: heat shock protein 68-like [K03283]
- 115880629: heat shock protein 68-like [K03283]
- 115880725: heat shock 70 kDa protein-like [K03283]
- Hsc70-2 (115882076): heat shock 70 kDa protein cognate 2 [K03283]
- 115882820: heat shock 70 kDa protein-like isoform X1 [K03283]
- 115888062: heat shock protein 68-like [K03283]
- 115888084: heat shock protein 68-like [K03283]
- 115889023: heat shock 70 kDa protein-like [K03283]
- 115890005: heat shock cognate 71 kDa protein-like [K03283]
- Hsc70-4 (115891096): heat shock 70 kDa protein cognate 4 [K03283]
- 115891184: heat shock 70 kDa protein cognate 4-like [K03283]
- l(2)efl (115879819): protein lethal(2)essential for life isoform X1 [K09542]
- 115882314: protein lethal(2)essential for life-like [K09542]
- 115882469: protein lethal(2)essential for life-like [K09542]
- 115882505: heat shock protein 27-like [K09542]
- 115882527: protein lethal(2)essential for life-like [K09542]
- 115882528: protein lethal(2)essential for life-like [K09542]
- 115882529: protein lethal(2)essential for life-like [K09542]
- HDAC1 (115885096): histone deacetylase Rpd3 [K06067; EC 3.5.1.98]
- 115875277: protein fork head-like [K08035]
- fkh (115889782): protein fork head-like [K08035]
- 115874654: caseinolytic peptidase B protein homolog isoform X1 [K03695]
